External stimuli response > temperature > heat response > monogalactosyldiacylglycerol lipase (HIL1)
Brassica oleracea, MapMan bin assignment (PLAZA 5.0)

Identifier: 26.4.2.2
Parent bin: External stimuli response > temperature > heat response

Genes assigned to this bin (1):
- BolC4t25820H
